Overview of proinflammatory and profibrotic mediators
Organism: Bos taurus. WikiPathways WP5095.
This pathway was inferred from Homo sapiens pathway WP5095.gpml (WP5095_r128722) with a 90.0% conversion rate.
Classified as: pro-inflammatory cytokine mediated pathway

Inflammatory cytokines leading to cytokine storm after NF-kappa-B and prostaglandin activation. KEGG pathway 05171 and a paper by Robb et al. was referenced for the pathway development.

Steps of the pathway:
- Prostaglandin E2 -> (VEGFA, MMP9, TGFB1, CXCL1, CSF1, AREG, IL17F, IL17A, IL22, CXCL9)
- (VEGFA, MMP9, TGFB1, CXCL1, CSF1, AREG, IL17F, IL17A, IL22, CXCL9) -> (IL2, CSF3, CSF2, CXCL10, IL6, IL1B, CXCL8, CCL2, TNF, IL12A)
- Prostaglandin I2 -> (IFNG, IFNAG)
- (IFNG, IFNAG) -> (IL2, CSF3, CSF2, CXCL10, IL6, IL1B, CXCL8, CCL2, TNF, IL12A)
- ROS -> NFKB1
- NFKB1 -> (CXCL8, MMP3, CCL2, TNF, IL12A, IL1B, MMP1, IL6)
- (CXCL8, MMP3, CCL2, TNF, IL12A, IL1B, MMP1, IL6) -> (IL2, CSF3, CSF2, CXCL10, IL6, IL1B, CXCL8, CCL2, TNF, IL12A)

Also drawn, without a connecting line: IL12B:IL12A complex; IL23A:IL12B complex; EBI3:IL12A complex; 2xIFNL3 complex; IL1A; IL6; IFNG; IFNL1; IFNAG; IL17A; TNF; IL10; IL1B; IL11; IFNL3; LTA; IL17B; IL2; IL3; IL13; IL19; IL1RN; IL31; IL17C; TNFSF13B; IL4; IL15; IL5; TSLP; IL18; CNTF; IL17D; TNFSF13; IL20; IL7; CSF2; IL33; CTF1; IL17F; IL9; IL36A; LIF; IL22; IL25; IL36B; SPP1; IL24; IL21; IL36G; OSM; IL27; IL36RN; IL37; IL26; IL1F10 (IL38); CSF1; IF1DA6; CSF3; IFNT3; EPO; IFNK; XCL1 (XCL2); CX3CL1; CXCL1; CXCL5; CCL17; CCL7; CCL1; CCL24; CXCL12; XCL2; CXCL2; PPBP; CCL18 (LOC616364); CCL8; CCL2; CCL25; CXCL13; CXCL3; CXCL8; CCL19; CCL11; CCL3 (LOC616364); CCL26; CXCL14; PF4; CXCL9; CCL20; CCL13; CCL3L3 (LOC616364); CCL27; CXCL16; PF4V1; CXCL10; CCL21; CCL14; CCL4; CCL28; CXCL17; CXCL11; CCL22; CCL15; CCL23; CCL16; CCL5

Gene products (105): IL4, IFNG, IF1DA6, SPP1, IL23A, IFNAG, IL24, IFNK, IFNL3, IL12B, CCL1, IL13, IL36A, IL21, IL15, IL2, TSLP, IL38, IL19, IL36RN, OSM, TNF, IL9, IL26, IL10, IL6, IL25, IL7, CSF1, IL1A, IFNL1, IL20, EPO, CCL28, IFNT3, LIF, CSF2, IL3, IL12A, IL27, IL1RN, IL11, IL22, IL31, IL5, CTF1, IL1B, EBI3, IL37, IL18, IL33, CNTF, CXCL8, MMP3, CSF3, CCL2, CXCL10, NFKB1, MMP1, VEGFA, MMP9, TGFB1, AREG, IL17F, IL17A, CXCL9, IL36B, IL36G, LTA, TNFSF13B, TNFSF13, IL17B, IL17D, IL17C, LOC616364, CCL4, CCL5, CCL8, CCL11, CCL14, CCL15, CCL16, CCL17, CCL19, CCL20, CCL21, CCL22, CCL23, CCL24, CCL25, CCL27, CCL26, XCL2, CXCL2, CXCL3, CXCL5, PPBP, CXCL11, CXCL12, CXCL16, CXCL17, CX3CL1, PF4, CXCL13, CXCL14

Small molecules: ROS, Prostaglandin E2, Prostaglandin I2

Diagram labels: Cytokines; Pro-inflammatory signaling; Adaptive immunity; Anti-inflammatory signaling; IL-1; IL-6; Type II IFN; Type III IFN; Type I IFN; IL-17; TNFα; Common β chain (CD131) receptor ligands; Common γ chain receptor ligands; Shared IL-2β chain (CD122); Shared receptors; Colony stimulating factors; Cytokine storm; Chemokines; CC chemokine/receptor family; C chemokine/receptor family; CXC chemokine/receptor family; CX3C chemokine/receptor family
Literature for components:
- Prostaglandin E2: PMID 32700336
- Prostaglandin I2: PMID 32700336
References:
- Turner MD et al. (2014) Cytokines and chemokines: At the crossroads of cell signalling and inflammatory disease. Biochim Biophys Acta. PMID 24892271
- Robb CT et al. (2020) Non-steroidal anti-inflammatory drugs, prostaglandins, and COVID-19. Br J Pharmacol. PMID 32700336